Solute transport > primary active transport > V-type ATPase complex > assembly factor (VMA21)
Panicum hallii, MapMan bin assignment (PLAZA 5.0)

Identifier: 24.1.1.3
Parent bin: Solute transport > primary active transport > V-type ATPase complex

Genes assigned to this bin (2):
- Pahal.7G288700
- Pahal.2G362500
